MapMan bin: Redox homeostasis > thiol-based redox regulation > methionine sulfoxide reductase activities > methionine S-enantiomer sulfoxide reductase (MsrA)
Species: Physcomitrium patens
Database: MapMan bin assignment (MapMan store resource 542)
Identifier: 10.4.4.1
Parent bin: Redox homeostasis > thiol-based redox regulation > methionine sulfoxide reductase activities

Genes assigned to this bin (5):
pp3c10_640v3.1, pp3c11_4080v3.1, pp3c19_10080v3.1, pp3c2_32520v3.1, pp3c7_26010v3.1
